L-valine degradation in Streptomyces parvus

Class: Amino-acid degradation. Proteins placed by automatic annotation (unreviewed entries).

Member: 3-hydroxyisobutyrate dehydrogenase (EC 1.1.1.31). Genes: mmsB (FY004_17765, A0A5D4JDN8)
  3-hydroxy-2-methylpropanoate + NAD(+) = 2-methyl-3-oxopropanoate + NADH + H(+) [RHEA:17681]
Member: valine dehydrogenase (NAD(+)) (EC 1.4.1.23). Genes: FY004_11560 (A0A5D4JJN8)
  L-valine + NAD(+) + H2O = 3-methyl-2-oxobutanoate + NH4(+) + NADH + H(+) [RHEA:30763]
